# Fatty acid degradation - Listeria monocytogenes L312 (serotype 4b)
KEGG pathway lmol00071
Organism: Listeria monocytogenes L312 (serotype 4b) (Prokaryotes > Bacteria > Bacilli > Listeria)
Projected from a reference pathway through KEGG orthologs, so not all of it need apply to this organism.
Class: Metabolism > Lipid metabolism

Reactions
- 3-Oxohexanoyl-CoA <=> Butanoyl-CoA + Acetyl-CoA. Acetyl-CoA + Butanoyl-CoA <=> CoA + 3-Oxohexanoyl-CoA (R01177, EC 2.3.1.9). Catalysed by acetyl-CoA C-acetyltransferase: LMOL312_1412.
- Acetoacetyl-CoA <=> Acetyl-CoA. 2 Acetyl-CoA <=> CoA + Acetoacetyl-CoA (R00238, EC 2.3.1.9). Catalysed by acetyl-CoA C-acetyltransferase: LMOL312_1412.
- Primary alcohol <=> Aldehyde. Primary alcohol + NAD+ <=> Aldehyde + NADH + H+ (R00623, EC 1.1.1.1). Catalysed by acetaldehyde dehydrogenase / alcohol dehydrogenase: adhE (LMOL312_1636).
